A KEGG organism pathway
Organism: Trichomycterus rosablanca (Eukaryotes > Animals > Fishes > Siluriformes)
Projected from a reference pathway through KEGG orthologs, so not all of it need apply to this organism.

Reactions
L-Tyrosine => L-Tyrosyl-tRNA(Tyr). ATP + L-Tyrosine + tRNA(Tyr) <=> AMP + Diphosphate + L-Tyrosyl-tRNA(Tyr) (R02918, EC 6.1.1.1). Catalysed by tyrosyl-tRNA synthetase: yars1 (134309079), yars2 (134321429).
L-Alanine => L-Alanyl-tRNA. ATP + L-Alanine + tRNA(Ala) <=> AMP + Diphosphate + L-Alanyl-tRNA (R03038, EC 6.1.1.7). Catalysed by alanyl-tRNA synthetase: aars2 (134303871), 134322808.
L-Arginine => L-Arginyl-tRNA(Arg). ATP + L-Arginine + tRNA(Arg) <=> AMP + Diphosphate + L-Arginyl-tRNA(Arg) (R03646, EC 6.1.1.19). Catalysed by arginyl-tRNA synthetase: rars2 (134319785), rars1 (134330689).
L-Asparagine => L-Asparaginyl-tRNA(Asn). ATP + L-Asparagine + tRNA(Asn) <=> AMP + Diphosphate + L-Asparaginyl-tRNA(Asn) (R03648, EC 6.1.1.22). Catalysed by asparaginyl-tRNA synthetase: nars1 (134330081), nars2 (134334592).
L-Asparaginyl-tRNA(Asn) => L-Aspartyl-tRNA(Asn). L-Asparaginyl-tRNA(Asn) + L-Glutamate + Orthophosphate + ADP <=> L-Aspartyl-tRNA(Asn) + L-Glutamine + ATP + H2O (R04212, EC 6.3.5.6). Catalysed by aspartyl-tRNA(Asn)/glutamyl-tRNA(Gln) amidotransferase subunit A: qrsl1 (134325339); aspartyl-tRNA(Asn)/glutamyl-tRNA(Gln) amidotransferase subunit B: gatb (134327122); aspartyl-tRNA(Asn)/glutamyl-tRNA(Gln) amidotransferase subunit C: gatc (134335433).
L-Cysteine => L-Cysteinyl-tRNA(Cys). ATP + L-Cysteine + tRNA(Cys) <=> AMP + Diphosphate + L-Cysteinyl-tRNA(Cys) (R03650, EC 6.1.1.16). Catalysed by cysteinyl-tRNA synthetase: cars1 (134304177), cars2 (134329303).
L-Glutamine => Glutaminyl-tRNA. ATP + L-Glutamine + tRNA(Gln) <=> AMP + Diphosphate + Glutaminyl-tRNA (R03652, EC 6.1.1.18). Catalysed by glutaminyl-tRNA synthetase: qars1 (134317807).
Glutaminyl-tRNA => L-Glutamyl-tRNA(Gln). Glutaminyl-tRNA + L-Glutamate + Orthophosphate + ADP <=> L-Glutamyl-tRNA(Gln) + L-Glutamine + ATP + H2O (R03905, EC 6.3.5.7). Catalysed by aspartyl-tRNA(Asn)/glutamyl-tRNA(Gln) amidotransferase subunit A: qrsl1; aspartyl-tRNA(Asn)/glutamyl-tRNA(Gln) amidotransferase subunit B: gatb; aspartyl-tRNA(Asn)/glutamyl-tRNA(Gln) amidotransferase subunit C: gatc.
Glycine => Glycyl-tRNA(Gly). ATP + Glycine + tRNA(Gly) <=> AMP + Diphosphate + Glycyl-tRNA(Gly) (R03654, EC 6.1.1.14). Catalysed by glycyl-tRNA synthetase: gars1 (134300899).
L-Histidine => L-Histidyl-tRNA(His). ATP + L-Histidine + tRNA(His) <=> AMP + Diphosphate + L-Histidyl-tRNA(His) (R03655, EC 6.1.1.21). Catalysed by histidyl-tRNA synthetase: hars (134304229).
L-Isoleucine => L-Isoleucyl-tRNA(Ile). ATP + L-Isoleucine + tRNA(Ile) <=> AMP + Diphosphate + L-Isoleucyl-tRNA(Ile) (R03656, EC 6.1.1.5). Catalysed by isoleucyl-tRNA synthetase: iars1 (134301496), iars2 (134325778).
L-Leucine => L-Leucyl-tRNA. ATP + L-Leucine + tRNA(Leu) <=> AMP + Diphosphate + L-Leucyl-tRNA (R03657, EC 6.1.1.4). Catalysed by leucyl-tRNA synthetase: lars2 (134310505), 134330630.
L-Lysine => L-Lysyl-tRNA. ATP + L-Lysine + tRNA(Lys) <=> AMP + Diphosphate + L-Lysyl-tRNA (R03658, EC 6.1.1.6). Catalysed by lysyl-tRNA synthetase, class II: kars1 (134331684).
L-Methionine => L-Methionyl-tRNA. ATP + L-Methionine + tRNA(Met) <=> AMP + Diphosphate + L-Methionyl-tRNA (R03659, EC 6.1.1.10). Catalysed by methionyl-tRNA synthetase: mars2 (134313256), mars1 (134316918).
L-Methionyl-tRNA + 10-Formyltetrahydrofolate <=> Tetrahydrofolate + N-Formylmethionyl-tRNA (R03940, EC 2.1.2.9). Catalysed by methionyl-tRNA formyltransferase: mtfmt (134304148).
L-Phenylalanine => L-Phenylalanyl-tRNA(Phe). ATP + L-Phenylalanine + tRNA(Phe) <=> AMP + Diphosphate + L-Phenylalanyl-tRNA(Phe) (R03660, EC 6.1.1.20). Catalysed by phenylalanyl-tRNA synthetase alpha chain: fars2 (134309819), farsa (134336177); phenylalanyl-tRNA synthetase beta chain: farsb (134334624).
L-Proline => L-Prolyl-tRNA(Pro). ATP + L-Proline + tRNA(Pro) <=> AMP + Diphosphate + L-Prolyl-tRNA(Pro) (R03661, EC 6.1.1.15). Catalysed by prolyl-tRNA synthetase: pars2 (134317262); bifunctional glutamyl/prolyl-tRNA synthetase: eprs1 (134325043).
L-Serine => L-Seryl-tRNA(Ser). ATP + L-Serine + tRNA(Ser) <=> AMP + Diphosphate + L-Seryl-tRNA(Ser) (R03662, EC 6.1.1.11). Catalysed by seryl-tRNA synthetase: sars1 (134333623), sars2 (134334219).
L-Threonine => L-Threonyl-tRNA(Thr). ATP + L-Threonine + tRNA(Thr) <=> AMP + Diphosphate + L-Threonyl-tRNA(Thr) (R03663, EC 6.1.1.3). Catalysed by threonyl-tRNA synthetase: tars2 (134310885), tars3 (134323450), tars1 (134335171).
L-Tryptophan => L-Tryptophanyl-tRNA(Trp). ATP + L-Tryptophan + tRNA(Trp) <=> AMP + Diphosphate + L-Tryptophanyl-tRNA(Trp) (R03664, EC 6.1.1.2). Catalysed by tryptophanyl-tRNA synthetase: wars2 (134324320), wars1 (134325747).
L-Valine => L-Valyl-tRNA(Val). ATP + L-Valine + tRNA(Val) <=> AMP + Diphosphate + L-Valyl-tRNA(Val) (R03665, EC 6.1.1.9). Catalysed by valyl-tRNA synthetase: vars1 (134310954), vars2 (134328713).
L-Aspartate => L-Aspartyl-tRNA(Asp). tRNA(Asp) + L-Aspartate + ATP <=> L-Aspartyl-tRNA(Asp) + Diphosphate + AMP (R05577, EC 6.1.1.12). Catalysed by aspartyl-tRNA synthetase: dars2 (134311368); aspartyl-tRNA synthetase: dars1 (134324382).
L-Glutamate => L-Glutamyl-tRNA(Glu). tRNA(Glu) + L-Glutamate + ATP <=> L-Glutamyl-tRNA(Glu) + Diphosphate + AMP (R05578, EC 6.1.1.17). Catalysed by glutamyl-tRNA synthetase: ears2 (134328627); bifunctional glutamyl/prolyl-tRNA synthetase: eprs1.
L-Serine => L-Seryl-tRNA(Sec). ATP + L-Serine + tRNA(Sec) <=> AMP + Diphosphate + L-Seryl-tRNA(Sec) (R08218, EC 6.1.1.11). Catalysed by seryl-tRNA synthetase: sars1, sars2.
L-Seryl-tRNA(Sec) => O-Phosphoseryl-tRNA(Sec). L-Seryl-tRNA(Sec) + ATP <=> O-Phosphoseryl-tRNA(Sec) + ADP (R08223, EC 2.7.1.164). Catalysed by O-phosphoseryl-tRNA(Sec) kinase: pstk (134321150).
O-Phosphoseryl-tRNA(Sec) => L-Selenocysteinyl-tRNA(Sec). O-Phosphoseryl-tRNA(Sec) + Selenophosphoric acid + H2O <=> L-Selenocysteinyl-tRNA(Sec) + 2 Orthophosphate (R08224, EC 2.9.1.2). Catalysed by O-phospho-L-seryl-tRNASec:L-selenocysteinyl-tRNA synthase: sepsecs (134311534).

This pathway is Aminoacyl-tRNA biosynthesis - Trichomycterus rosablanca.
KEGG pathway trn00970
Class: Genetic Information Processing > Translation
